# Protein modification > phosphorylation > protein kinase (CDC7)

Organism: Cucumis sativus
Source: MapMan bin assignment (MapMan store resource 536)

Genes assigned to this bin (1):
- csav3_6g008680

Identifier: 18.4.10
Parent bin: Protein modification > phosphorylation
